Glycolysis / Gluconeogenesis in Corynebacterium capitovis DSM 44611
Subsystem of EMBL GEMs Corynebacterium capitovis DSM 44611, a genome-scale metabolic model of Corynebacterium capitovis DSM 44611. It holds 23 reactions and 26 genes.
The model file names no subsystems; reactions are grouped by the subsystem or pathway that their identifiers have in BiGG, VMH, KEGG or MetaCyc, so a group may be only a fragment of its pathway.

1. Alcohol dehydrogenase (ethanol, NADP), EC 1.1.1.1, 1.1.1.184, 1.1.1.2
   Ethanol + NADP+ <-> Acetaldehyde + H+ + NADPH  (cytosol)
   Genes: WP_026157088.1

2. Enolase, EC 4.2.1.11
   D-Glycerate 2-phosphate <-> H2O + Phosphoenolpyruvate  (cytosol)
   Genes: WP_018016663.1

3. Pyruvate kinase, EC 2.7.1.40
   ADP + H+ + Phosphoenolpyruvate -> ATP + Pyruvate  (cytosol)
   Genes: WP_026157019.1

4. L-lactate dehydrogenase, EC 1.1.1.27
   L-Lactate + NAD+ <-> H+ + NADH + Pyruvate  (cytosol)
   Genes: WP_018017856.1

5. Pyruvate dehydrogenase, EC 2.3.1.12
   CoA + NAD+ + Pyruvate -> Acetyl-CoA + CO2 + NADH  (cytosol)
   Genes: WP_018017382.1 and WP_026157007.1 and WP_051059696.1

6. Fructose-bisphosphate aldolase, EC 4.1.2.13
   D-Fructose 1,6-bisphosphate <-> Dihydroxyacetone phosphate + Glyceraldehyde 3-phosphate  (cytosol)
   Genes: WP_018018218.1

7. Triose-phosphate isomerase, EC 5.3.1.1
   Dihydroxyacetone phosphate <-> Glyceraldehyde 3-phosphate  (cytosol)
   Genes: WP_018017010.1

8. Glyceraldehyde-3-phosphate dehydrogenase, EC 1.2.1.59
   Glyceraldehyde 3-phosphate + NAD+ + Phosphate <-> 3-Phospho-D-glyceroyl phosphate + H+ + NADH  (cytosol)
   Genes: WP_018017008.1 or WP_018017999.1

9. Glyceraldehyde-3-phosphate dehydrogenase (NAD(P)+) (phosphorylating), EC 1.2.1.59
   3-Phospho-D-glyceroyl phosphate + H+ + NADPH -> Glyceraldehyde 3-phosphate + NADP+ + Phosphate  (cytosol)
   Genes: WP_018017008.1

10. Phosphoglycerate kinase, EC 2.7.2.3
   3-Phospho-D-glycerate + ATP <-> 3-Phospho-D-glyceroyl phosphate + ADP  (cytosol)
   Genes: WP_018017009.1

11. Fructose-bisphosphatase, EC 3.1.3.11
   D-Fructose 1,6-bisphosphate + H2O -> D-Fructose 6-phosphate + Phosphate  (cytosol)
   Genes: WP_018017709.1 or WP_018017929.1

12. Glucose-6-phosphate isomerase, EC 5.3.1.9
   D-Glucose 6-phosphate <-> D-Fructose 6-phosphate  (cytosol)
   Genes: WP_018018051.1

13. Glycine-cleavage complex, EC 1.8.1.4
   NAD+ + Dihydrolipolprotein -> H+ + NADH + Lipoylprotein  (cytosol)
   Genes: WP_018017433.1

14. PEPCK re, EC 4.1.1.32
   GTP + Oxaloacetate -> CO2 + GDP + Phosphoenolpyruvate  (cytosol)
   Genes: WP_018018266.1

15. Phosphoglycerate mutase, EC 5.4.2.12
   D-Glycerate 2-phosphate <-> 3-Phospho-D-glycerate  (cytosol)
   Genes: WP_018017400.1 or WP_040356529.1

16. Glucose-6-phosphate phosphatase, EC 3.1.3.9
   D-Glucose 6-phosphate + H2O -> D-Glucose + Phosphate  (cytosol)
   Genes: WP_018018001.1 or WP_018018290.1

17. Hexokinase (D-glucose:ATP), EC 2.7.1.2
   ATP + D-Glucose -> ADP + D-Glucose 6-phosphate + H+  (cytosol)
   Genes: WP_018016737.1

18. 1,4-alpha-glucan branching enzyme (glycogen -> bglycogen), EC 2.4.1.18
   Glycogen -> Branching glycogen  (cytosol)
   Genes: WP_018017821.1

19. Glycogen phosphorylase, EC 2.4.1.1
   Branching glycogen + Phosphate -> D-Glucose 1-phosphate  (cytosol)
   Genes: WP_018016811.1

20. Glucose-1-phosphate adenylyltransferase, EC 2.7.7.27
   ATP + D-Glucose 1-phosphate + H+ -> ADPglucose + Diphosphate  (cytosol)
   Genes: WP_018017871.1

21. Glycogen synthase (ADPGlc), EC 2.4.1.21
   ADPglucose -> ADP + Glycogen + H+  (cytosol)

22. Glycogen phosphorylase
   Glycogen + Phosphate -> D-Glucose 1-phosphate  (cytosol)
   Genes: WP_018016811.1 or WP_018017821.1

23. Glycogen debranching enzyme (bglycogen -> glycogen), EC 2.4.1.18
   Branching glycogen -> Glycogen  (cytosol)
   Genes: WP_018016790.1

Genes: WP_026157088.1, WP_018016663.1, WP_018018218.1, WP_018017709.1, WP_018017929.1, WP_018018001.1, WP_018018290.1, WP_018017008.1, WP_018017999.1, WP_018017433.1, WP_018017821.1, WP_018016811.1, WP_018016790.1, WP_018017871.1, WP_018016737.1, WP_018017856.1, WP_018017382.1, WP_026157007.1, WP_051059696.1, WP_018018266.1, WP_018018051.1, WP_018017009.1, WP_018017400.1, WP_040356529.1, WP_026157019.1, WP_018017010.1